Galactose metabolism in Allocoprococcus comes

Class: Carbohydrate metabolism. Proteins placed by automatic annotation (unreviewed entries).

Member: UDP-glucose--hexose-1-phosphate uridylyltransferase (EC 2.7.7.12). Genes: galT (DWX03_05455, A0A412QIT4)
  alpha-D-galactose 1-phosphate + UDP-alpha-D-glucose = alpha-D-glucose 1-phosphate + UDP-alpha-D-galactose [RHEA:13989]
Member: UDP-glucose 4-epimerase (EC 5.1.3.2). Genes: galE (DWX03_08690, A0A174HTG2)
  UDP-alpha-D-glucose = UDP-alpha-D-galactose [RHEA:22168]
